ADP-L-glycero-beta-D-manno-heptose biosynthesis in Bremerella volcania

Class: Nucleotide-sugar biosynthesis. Proteins placed by automatic annotation (unreviewed entries).

Sub-pathway: ADP-L-glycero-beta-D-manno-heptose from D-glycero-beta-D-manno-heptose 7-phosphate
Step 1 of 4: D-glycero-beta-D-manno-heptose-7-phosphate kinase (EC 2.7.1.167); D-glycero-beta-D-manno-heptose 1-phosphate adenylyltransferase (EC 2.7.7.70). Genes: hldE (Pan97_08490, A0A518C3P7)
  D-glycero-beta-D-manno-heptose 7-phosphate + ATP = D-glycero-beta-D-manno-heptose 1,7-bisphosphate + ADP + H(+) [RHEA:27473]
  D-glycero-beta-D-manno-heptose 1-phosphate + ATP + H(+) = ADP-D-glycero-beta-D-manno-heptose + diphosphate [RHEA:27465]
